CMP-3-deoxy-D-manno-octulosonate biosynthesis in Prosthecochloris vibrioformis

Class: Nucleotide-sugar biosynthesis. Proteins placed by automatic annotation (unreviewed entries).

Sub-pathway: CMP-3-deoxy-D-manno-octulosonate from 3-deoxy-D-manno-octulosonate and CTP
Step 1 of 1: 3-deoxy-manno-octulosonate cytidylyltransferase (EC 2.7.7.38). Genes: kdsB (FGF68_01810, A0A5C4S407)
  3-deoxy-alpha-D-manno-oct-2-ulosonate + CTP = CMP-3-deoxy-beta-D-manno-octulosonate + diphosphate [RHEA:23448]
